Organism: Actinomyces gaoshouyii. Proteins placed by automatic annotation (unreviewed entries).

Sub-pathway: chorismate from D-erythrose 4-phosphate and phosphoenolpyruvate
Step 1 of 7: 3-deoxy-7-phosphoheptulonate synthase (EC 2.5.1.54). Genes: GCM10011612_10050 (A0A8H9LIK8)
  D-erythrose 4-phosphate + phosphoenolpyruvate + H2O = 7-phospho-2-dehydro-3-deoxy-D-arabino-heptonate + phosphate [RHEA:14717]
Step 2 of 7: 3-dehydroquinate synthase (EC 4.2.3.4); shikimate kinase (EC 2.7.1.71). Genes: aroK (GCM10011612_11780, A0A8H9H950)
  7-phospho-2-dehydro-3-deoxy-D-arabino-heptonate = 3-dehydroquinate + phosphate [RHEA:21968]
  shikimate + ATP = 3-phosphoshikimate + ADP + H(+) [RHEA:13121]
Step 3 of 7: 3-dehydroquinate dehydratase (EC 4.2.1.10). Genes: aroD (GCM10011612_17570, A0A8H9LGK6)
  3-dehydroquinate = 3-dehydroshikimate + H2O [RHEA:21096]
Step 6 of 7: 3-phosphoshikimate 1-carboxyvinyltransferase (EC 2.5.1.19). Genes: aroA (GCM10011612_06300, A0A8H9LI78)
  3-phosphoshikimate + phosphoenolpyruvate = 5-O-(1-carboxyvinyl)-3-phosphoshikimate + phosphate [RHEA:21256]
Step 7 of 7: chorismate synthase (EC 4.2.3.5). Genes: aroC (GCM10011612_11790, A0A8H9H939)
  5-O-(1-carboxyvinyl)-3-phosphoshikimate = chorismate + phosphate [RHEA:21020]

Pathway: chorismate biosynthesis (metabolic intermediate biosynthesis) in Actinomyces gaoshouyii.
